FoF1-type ATP synthase in Candidatus Protochlamydia naegleriophila KNic

Genome GCF_001499655.1 (Chlamydiota); 9 of 12 orthologous groups present.

- AtpA, FoF1-type ATP synthase, alpha subunit (COG0056; EC 7.1.2.2): PNK_RS08200 (WP_032124165.1, 509 aa)
- AtpD, FoF1-type ATP synthase, beta subunit (COG0055; EC 7.1.2.2): PNK_RS08190 (WP_032124167.1, 465 aa)
- AtpG, FoF1-type ATP synthase, gamma subunit (COG0224; EC 7.1.2.2): PNK_RS08195 (WP_059061412.1, 286 aa)
- AtpH, FoF1-type ATP synthase, delta subunit (COG0712; EC 7.1.2.2): PNK_RS08205 (WP_059061414.1, 181 aa)
- AtpC, FoF1-type ATP synthase, epsilon subunit (COG0355; EC 7.1.2.2): PNK_RS08185 (WP_032124168.1, 137 aa)
- AtpB, FoF1-type ATP synthase, membrane subunit a (COG0356; EC 7.1.2.2): PNK_RS08220 (WP_079992880.1, 274 aa)
- AtpF, FoF1-type ATP synthase, membrane subunit b or b' (COG0711; EC 7.1.2.2): PNK_RS08210 (WP_059061416.1, 160 aa)
- AtpE, FoF1-type ATP synthase, membrane subunit c/Archaeal/vacuolar-type H+-ATPase, subunit K (COG0636; EC 7.1.2.2): PNK_RS08215 (WP_032124162.1, 77 aa)
- AtpZ, FoF1-type ATP synthase AtpZ/Atp1/AtpQ subunit, putative Ca2+/Mg2+ transporter (COG5336; EC 7.1.2.2): PNK_RS08230 (WP_032124161.1, 83 aa)
Not found in this genome: AtpI (COG3312), Atp1 (COG5756), AtpR (COG5757)
